# Renin-angiotensin system - Leopardus geoffroyi (Geoffroy's cat)
KEGG pathway lgf04614
Organism: Leopardus geoffroyi (Geoffroy's cat) (Eukaryotes > Animals > Mammals > Carnivora)
The steps and any description are KEGG's general ones. This genome's genes are matched to them by orthology.
Class: Organismal Systems > Endocrine system

## Interactions and regulation (reference wiring, genes placed by orthology)
Key: -> activation, -| inhibition, => induced expression, =| repressed expression, --- binding, -+- dissociation, ..> indirect effect, -/- lost interaction, ... state change.
Angiotensin (1-7) -> MAS1
REN -> ATP6AP2
Angiotensin II -> AGTR2; AGTR1
Angiotensin A -> AGTR2; AGTR1
Angiotensin IV -> LNPEP
Angiotensin III -> AGTR2; AGTR1

## Genes
LNPEP (123608818): cystinyl aminopeptidase [K01257; EC 3.4.11.3]
ACE (123603907): (RefSeq) angiotensin-converting enzyme isoform X1 [K01283; EC 3.4.15.1]
PRCP (123601089): lysosomal Pro-X carboxypeptidase [K01285; EC 3.4.16.2]
123583478: cathepsin G [K01319; EC 3.4.21.20]
PREP (123608789): prolyl oligopeptidase [K01322; EC 3.4.21.26]
123578678: tissue kallikrein [K01325; EC 3.4.21.35]
KLK1 (123578685): tissue kallikrein [K01325; EC 3.4.21.35]
REN (123586838): renin [K01380; EC 3.4.23.15]
MME (123611363): (RefSeq) neprilysin [K01389; EC 3.4.24.11]
THOP1 (123605068): thimet oligopeptidase [K01392; EC 3.4.24.15]
NLN (123606377): neurolysin [K01393; EC 3.4.24.16]
AGTR1 (123611430): angiotensin II receptor type 1 [K04166]
AGTR2 (123594067): angiotensin II receptor type 2 [K04167]
MAS1 (123609254): proto-oncogene Mas [K04303]
CPA3 (123611427): carboxypeptidase A3 [K08780; EC 3.4.17.1]
ACE2 (123594507): angiotensin-converting enzyme 2 [K09708; EC 3.4.17.23]
AGT (123576492): angiotensinogen [K09821]
ANPEP (123584471): aminopeptidase N [K11140; EC 3.4.11.2]
ENPEP (123593820): glutamyl aminopeptidase [K11141; EC 3.4.11.7]
CTSA (123580105): cathepsin A (carboxypeptidase C) [K13289; EC 3.4.16.5]
ATP6AP2 (123594075): renin receptor [K19514]
